Glycerol degradation via glycerol kinase pathway in Nyctereutes procyonoides

Class: Polyol metabolism. Proteins placed by automatic annotation (unreviewed entries).

Sub-pathway: sn-glycerol 3-phosphate from glycerol
Step 1 of 1: glycerol kinase (EC 2.7.1.30). Genes: NYPRO_LOCUS6331 (A0A811Y950)
  glycerol + ATP = sn-glycerol 3-phosphate + ADP + H(+) [RHEA:21644]

Not placed at a step:
Other members. Genes: NYPRO_LOCUS14699 (A0A811YWK1), NYPRO_LOCUS26206 (A0A811ZWW6)
